Aromatic Acid Breakdown in Chryseobacterium polytrichastri DSM 26899
Subsystem of EMBL GEMs Chryseobacterium polytrichastri DSM 26899, a genome-scale metabolic model of Chryseobacterium polytrichastri DSM 26899. It holds 3 reactions and 3 genes.
The model file names no subsystems; reactions are grouped by the subsystem or pathway that their identifiers have in BiGG, VMH, KEGG or MetaCyc, so a group may be only a fragment of its pathway.

- H+ [periplasm] + 3 Hydroxyphenylacetic acid [periplasm] → H+ [cytosol] + 3 Hydroxyphenylacetic acid [cytosol]. HPA permease, encoded by WP_073290779.1 or WP_073292552.1.
- H+ + NADH + O2 + 3 Hydroxyphenylacetic acid → H2O + NAD+ + 3-4-Dihydroxyphenylacetate in the cytosol. HPA monooxygenase (EC 1.14.14.9), no gene assigned.
- Phenylacetic acid [extracellular space] ⇌ Phenylacetic acid [periplasm]. Phenylacetic acid transport via outer membrane porin, encoded by WP_073295299.1.

Genes: WP_073290779.1, WP_073292552.1, WP_073295299.1